One subsystem of EMBL GEMs Flaviramulus ichthyoenteri Th78, a genome-scale metabolic model of Flaviramulus ichthyoenteri Th78: 5 reactions and 2 genes.
The model file names no subsystems; reactions are grouped by the subsystem or pathway that their identifiers have in BiGG, VMH, KEGG or MetaCyc, so a group may be only a fragment of its pathway.

reaction | equation | compartment | EC | gene rule | PMID
3-hydroxyacyl-CoA dehydratase (3-hydroxyisobutyryl-CoA) (mitochondria) | H2O + 2-Methylprop-2-enoyl-CoA => (S)-3-Hydroxyisobutyryl-CoA | cytosol | 4.2.1.17 | - | -
2 Methylprop 2 enoyl CoA  2 Methylbut 2 enoyl CoA | H2O + Trans-2-Methylbut-2-enoyl-CoA <=> (S)-3-Hydroxy-2-methylbutyryl-CoA | cytosol | 4.2.1.17 | - | -
3 hydroxyacyl CoA dehydrogenase  2 Methylacetoacetyl CoA | NAD+ + (S)-3-Hydroxy-2-methylbutyryl-CoA <=> H+ + NADH + 2-Methyl-3-acetoacetyl-CoA | cytosol | 1.1.1.35 | WP_034043967.1 | -
2-Methylacetyl-CoA thiolase | CoA + 2-Methyl-3-acetoacetyl-CoA => Acetyl-CoA + Propanoyl-CoA | cytosol | 2.3.1.9 | WP_034043966.1 | -
2-oxoisovalerate dehydrogenase (acylating; 3-methyl-2-oxopentanoate) | (S)-3-Methyl-2-oxopentanoate + CoA + NAD+ => CO2 + NADH + 2-Methylbutanoyl-CoA | cytosol | 1.2.1.25 | - | -

Subsystem: Valine, leucine and isoleucine degradation